A KEGG organism pathway
Organism: Tepidibacter hydrothermalis (Prokaryotes > Bacteria > Clostridia > Tepidibacter)
Derived from the reference map by orthology, which does not show that the pathway is active here.

## Reaction sequence 1 (genes listed for only part of it)
Step 1: L-Aspartate => 4-Phospho-L-aspartate. ATP + L-Aspartate <=> ADP + 4-Phospho-L-aspartate (R00480, EC 2.7.2.4). Catalysed by aspartate kinase: P4S50_03475, dapG (P4S50_06545), P4S50_10915.
Step 2: 4-Phospho-L-aspartate => L-Aspartate 4-semialdehyde. L-Aspartate 4-semialdehyde + Orthophosphate + NADP+ <=> 4-Phospho-L-aspartate + NADPH + H+ (R02291, EC 1.2.1.11). Catalysed by aspartate-semialdehyde dehydrogenase: P4S50_03480, P4S50_04050.
Step 3: L-Aspartate 4-semialdehyde <=> L-Homoserine. L-Homoserine + NAD+ <=> L-Aspartate 4-semialdehyde + NADH + H+ (R01773, EC 1.1.1.3). Catalysed by homoserine dehydrogenase: P4S50_04575, P4S50_10920. Alternatively: L-Homoserine + NADP+ <=> L-Aspartate 4-semialdehyde + NADPH + H+ (R01775, EC 1.1.1.3). Catalysed by homoserine dehydrogenase: P4S50_04575, P4S50_10920.
Step 4: L-Homoserine <=> O-Succinyl-L-homoserine. Succinyl-CoA + L-Homoserine <=> CoA + O-Succinyl-L-homoserine (R01777, EC 2.3.1.46). Catalysed by homoserine O-succinyltransferase/O-acetyltransferase: metA (P4S50_04570).
Step 5: O-Succinyl-L-homoserine => L-Cystathionine. Reaction R03260. No gene is listed for this step.
Step 6: From the product of step 3: L-Homoserine => O-Phospho-L-homoserine. ATP + L-Homoserine <=> ADP + O-Phospho-L-homoserine (R01771, EC 2.7.1.39). Catalysed by homoserine kinase: thrB (P4S50_13455).
Step 7: O-Phospho-L-homoserine => L-Cystathionine. Reaction R13363. No gene is listed for this step.
Step 8: L-Cystathionine => L-Homocysteine. L-Cystathionine + H2O <=> L-Homocysteine + Ammonia + Pyruvate (R01286, EC 4.4.1.13). Catalysed by cysteine-S-conjugate beta-lyase: P4S50_01060, P4S50_03225, P4S50_14695.
Step 9: L-Homocysteine => L-Methionine. 5-Methyltetrahydrofolate + L-Homocysteine <=> Tetrahydrofolate + L-Methionine (R00946, EC 2.1.1.13). Catalysed by 5-methyltetrahydrofolate--homocysteine methyltransferase: P4S50_15625, P4S50_16280.

## Reaction sequence 2 (genes listed for only part of it)
Step 1: L-Methionine => S-Adenosyl-L-methionine. Orthophosphate + Diphosphate + S-Adenosyl-L-methionine <=> ATP + L-Methionine + H2O (R00177, EC 2.5.1.6). Catalysed by S-adenosylmethionine synthetase: metK (P4S50_16985).
Step 2: S-Adenosyl-L-methionine => S-Adenosyl-L-homocysteine. Reaction R10404. No gene is listed for this step.
Step 3: S-Adenosyl-L-homocysteine => S-Ribosyl-L-homocysteine. S-Adenosyl-L-homocysteine + H2O <=> S-Ribosyl-L-homocysteine + Adenine (R00194, EC 3.2.2.9). Catalysed by adenosylhomocysteine nucleosidase: P4S50_11130, P4S50_12085.
Step 4: S-Ribosyl-L-homocysteine => L-Homocysteine. S-Ribosyl-L-homocysteine <=> (S)-4,5-Dihydroxypentane-2,3-dione + L-Homocysteine (R01291, EC 4.4.1.21). Catalysed by S-ribosylhomocysteine lyase: P4S50_15615.
Step 5: L-Homocysteine => L-Cystathionine. Reaction R10305. No gene is listed for this step.
Step 6: L-Cystathionine <=> L-Cysteine. Reaction R01001. No gene is listed for this step.

## Further reactions
* S-Adenosyl-L-methionine => S-Adenosylmethioninamine. S-Adenosyl-L-methionine + H+ <=> S-Adenosylmethioninamine + CO2 (R00178, EC 4.1.1.50). Catalysed by S-adenosylmethionine decarboxylase: speD (P4S50_17740).
* S-Adenosylmethioninamine => 5'-Methylthioadenosine. S-Adenosylmethioninamine + Putrescine <=> 5'-Methylthioadenosine + Spermidine (R01920, EC 2.5.1.16). Catalysed by spermidine synthase: speE (P4S50_17735).
* 5'-Methylthioadenosine => 5-Methylthio-D-ribose. 5'-Methylthioadenosine + H2O <=> Adenine + 5-Methylthio-D-ribose (R01401, EC 3.2.2.9). Catalysed by adenosylhomocysteine nucleosidase: P4S50_11130, P4S50_12085.
* 5'-Methylthioadenosine => S-Methyl-5-thio-D-ribose 1-phosphate. 5'-Methylthioadenosine + Orthophosphate <=> Adenine + S-Methyl-5-thio-D-ribose 1-phosphate (R01402, EC 2.4.2.28). Catalysed by purine-nucleoside/S-methyl-5'-thioadenosine phosphorylase / adenosine deaminase: pgeF (P4S50_12170).
* 2-Hydroxy-3-keto-5-methylthiopentenyl-1-phosphate => 1,2-Dihydroxy-5-(methylthio)pent-1-en-3-one. 2-Hydroxy-3-keto-5-methylthiopentenyl-1-phosphate + H2O <=> 1,2-Dihydroxy-5-(methylthio)pent-1-en-3-one + Orthophosphate (R07394, EC 3.1.3.87). Catalysed by 2-hydroxy-3-keto-5-methylthiopentenyl-1-phosphate phosphatase: P4S50_19735.
* S-Adenosyl-L-methionine => S-Adenosyl-L-homocysteine. S-Adenosyl-L-methionine + DNA cytosine <=> S-Adenosyl-L-homocysteine + 5-Methylcytosine in DNA (R04858, EC 2.1.1.37). Catalysed by DNA (cytosine-5)-methyltransferase 1: P4S50_09145.
* O-Acetyl-L-serine + Hydrogen sulfide => L-Cysteine. O-Acetyl-L-serine + Hydrogen sulfide <=> L-Cysteine + Acetate (R00897, EC 2.5.1.47). Catalysed by cysteine synthase: cysK (P4S50_10715), cysK (P4S50_19050).
* L-Methionine => Methanethiol. L-Methionine + H2O <=> Methanethiol + Ammonia + 2-Oxobutanoate (R00654, EC 4.4.1.11). Catalysed by methionine-gamma-lyase: megL (P4S50_04075), P4S50_09480.
* Methanethiol => L-Methionine. O-Acetyl-L-homoserine + Methanethiol <=> L-Methionine + Acetate (R00651, EC 2.5.1.49). Catalysed by O-acetylhomoserine (thiol)-lyase: P4S50_04580.
* L-Homoserine => O-Acetyl-L-homoserine. Acetyl-CoA + L-Homoserine <=> CoA + O-Acetyl-L-homoserine (R01776, EC 2.3.1.31). Catalysed by homoserine O-succinyltransferase/O-acetyltransferase: metA.
* O-Acetyl-L-homoserine => L-Homocysteine. O-Acetyl-L-homoserine + Hydrogen sulfide <=> L-Homocysteine + Acetate (R01287, EC 2.5.1.49). Catalysed by O-acetylhomoserine (thiol)-lyase: P4S50_04580.
* O-Acetyl-L-homoserine => L-Homocysteine. O-Acetyl-L-homoserine + Thiosulfate + Thioredoxin + H+ <=> L-Homocysteine + Sulfite + Thioredoxin disulfide + Acetate (R02026). Catalysed by O-acetylhomoserine (thiol)-lyase: P4S50_04580.
* 2-Oxobutanoate <=> (S)-2-Aminobutanoate. (S)-2-Aminobutanoate + 2-Oxoglutarate <=> 2-Oxobutanoate + L-Glutamate (R10991, EC 2.6.1.42). Catalysed by branched-chain amino acid aminotransferase: P4S50_08465.
* L-Cysteine <=> Pyruvate. L-Cysteine + H2O <=> Hydrogen sulfide + Pyruvate + Ammonia (R00782, EC 4.4.1.13). Catalysed by cysteine-S-conjugate beta-lyase: P4S50_01060, P4S50_03225, P4S50_14695.
* 3-Sulfino-L-alanine => 3-Sulfinylpyruvate. 3-Sulfino-L-alanine + 2-Oxoglutarate <=> 3-Sulfinylpyruvate + L-Glutamate (R02619, EC 2.6.1.1). Catalysed by aspartate aminotransferase: P4S50_08355, P4S50_08600, P4S50_17315.
* Mercaptopyruvate => Pyruvate. Mercaptopyruvate + Thioredoxin <=> Hydrogen sulfide + Pyruvate + Thioredoxin disulfide (R03105, EC 2.8.1.2). Catalysed by thiosulfate/3-mercaptopyruvate sulfurtransferase: P4S50_08595, P4S50_16465.
* L-Cysteine <=> Mercaptopyruvate. L-Cysteine + 2-Oxoglutarate <=> Mercaptopyruvate + Glutamate (R00896, EC 2.6.1.1). Catalysed by aspartate aminotransferase: P4S50_08355, P4S50_08600, P4S50_17315.
* L-Cysteate <=> 3-Sulfopyruvate. L-Cysteate + 2-Oxoglutarate <=> 3-Sulfopyruvate + L-Glutamate (R02433, EC 2.6.1.1). Catalysed by aspartate aminotransferase: P4S50_08355, P4S50_08600, P4S50_17315.
* D-Cysteine => Pyruvate. D-Cysteine + H2O <=> Hydrogen sulfide + Ammonia + Pyruvate (R01874, EC 4.4.1.15). Catalysed by D-cysteine desulfhydrase: P4S50_03200.
* L-Cystine => Thiocysteine. L-Cystine + H2O <=> Pyruvate + Ammonia + Thiocysteine (R02408, EC 4.4.1.13). Catalysed by cysteine-S-conjugate beta-lyase: P4S50_01060, P4S50_03225, P4S50_14695.
* L-Serine => Dehydroalanine. L-Serine <=> Dehydroalanine + H2O (R00590, EC 4.3.1.17). Catalysed by L-serine dehydratase: sdaAB (P4S50_05535), sdaAA (P4S50_05540), P4S50_14110.
* 3-Phosphonooxypyruvate <=> 3-Phospho-D-glycerate. 3-Phospho-D-glycerate + NAD+ <=> 3-Phosphonooxypyruvate + NADH + H+ (R01513, EC 1.1.1.95). Catalysed by D-3-phosphoglycerate dehydrogenase / 2-oxoglutarate reductase: serA (P4S50_13015).
* O-Phospho-L-serine => L-Cysteine. O-Phospho-L-serine + Hydrogen sulfide <=> L-Cysteine + Orthophosphate (R07274, EC 2.5.1.47). Catalysed by cysteine synthase: cysK.

This pathway is Cysteine and methionine metabolism - Tepidibacter hydrothermalis.
KEGG pathway thyr00270
Class: Metabolism > Amino acid metabolism

Cysteine and methionine are sulfur-containing amino acids. Cysteine is synthesized from serine through different pathways in different organism groups. In bacteria and plants, cysteine is converted from serine (via acetylserine) by transfer of hydrogen sulfide. In animals, methionine-derived homocysteine is used as sulfur source and its condensation product with serine (cystathionine) is converted to cysteine. Cysteine is metabolized to pyruvate in multiple routes. Methionine is an essential amino acid, which animals cannot synthesize. In bacteria and plants, methionine is synthesized from aspartate. S-Adenosylmethionine (SAM), synthesized from methionine and ATP, is a methyl group donor in many important transfer reactions including DNA methylation for regulation of gene expression. SAM may also be used to regenerate methionine in the methionine salvage pathway.
